A KEGG organism pathway
Organism: Chrysoperla carnea (Eukaryotes > Animals > Insects > other Insecta)
Genes are placed on KEGG's reference pathway by orthology. The organism may not use every step.

Genes:
123298141: ubiquitin-conjugating enzyme E2 R2 [K02207; EC 2.3.2.23]
RpL40 (123296411): ubiquitin-60S ribosomal protein L40 [K02927]
RpS27A (123299867): ubiquitin-40S ribosomal protein S27a [K02977]
123292238: S-phase kinase-associated protein 1 [K03094]
Traf6 (123299236): TNF receptor-associated factor 6 [K03175; EC 2.3.2.27]
Uba1 (123298219): ubiquitin-like modifier-activating enzyme 1 isoform X1 [K03178; EC 6.2.1.45]
Cul1 (123299641): cullin 1 [K03347]
shtd (123291510): anaphase-promoting complex subunit 1 [K03348]
morula (123295454): anaphase-promoting complex subunit 2 [K03349]
Cdc27 (123297989): anaphase-promoting complex subunit 3 [K03350]
APC4 (123299911): anaphase-promoting complex subunit 4 [K03351]
ida (123295836): anaphase-promoting complex subunit 5 [K03352]
Cdc16 (123303122): anaphase-promoting complex subunit 6 [K03353]
APC7 (123299945): anaphase-promoting complex subunit 7 [K03354]
Cdc23 (123304956): anaphase-promoting complex subunit 8 [K03355]
APC10 (123300135): anaphase-promoting complex subunit 10 [K03357]
lmgA (123294768): anaphase-promoting complex subunit 11 [K03358]
123300887: anaphase-promoting complex subunit 12 [K03359]
slmb (123297252): F-box and WD-40 domain protein 1/11 [K03362]
fzy (123300015): cell division cycle 20, cofactor of APC complex [K03363]
fzr (123291949): cell division cycle 20-like protein 1, cofactor of APC complex [K03364]
Roc1a (123293855): RING-box protein 1A [K03868; EC 2.3.2.32]
Cul3 (123302744): cullin-3 [K03869]
Cul2 (123303125): cullin 2 [K03870]
EloC (123303421): elongin-C [K03872]
EloB (123292144): elongin-B [K03873]
Skp2 (123290605): F-box and leucine-rich repeat protein 1 (S-phase kinase-associated protein 2) [K03875]
123299757: ubiquitin-conjugating enzyme E2 L3 [K04552; EC 2.3.2.23]
123292293: ubiquitin-conjugating enzyme E2 J2 [K04554; EC 2.3.2.23]
Ubc7 (123295390): ubiquitin-conjugating enzyme E2 G2 [K04555; EC 2.3.2.23]
park (123290926): E3 ubiquitin-protein ligase parkin isoform X1 [K04556; EC 2.3.2.31]
Ubc4 (123294867): ubiquitin-conjugating enzyme E2-22 kDa [K04649; EC 2.3.2.23]
Smurf (123295577): E3 ubiquitin-protein ligase SMURF2 [K04678; EC 2.3.2.26]
Cbl (123292103): E3 ubiquitin-protein ligase CBL [K04707; EC 2.3.2.27]
Su(dx) (123306103): E3 ubiquitin-protein ligase Su(dx) isoform X1 [K05630; EC 2.3.2.26]
vih (123291029): ubiquitin-conjugating enzyme E2 C [K06688; EC 2.3.2.23]
eff (123291892): ubiquitin-conjugating enzyme E2-17 kDa [K06689; EC 2.3.2.23]
RhoBTB (123302083): Rho-related BTB domain-containing protein 1/2 [K07868]
123292389: ubiquitin B/C [K08770]
STUB1 (123294561): E3 ubiquitin-protein ligase CHIP [K09561; EC 2.3.2.27]
123300712: E3 ubiquitin-protein ligase COP1-like [K10143; EC 2.3.2.27]
Rchy1 (123299707): RING finger and CHY zinc finger domain-containing protein 1 isoform X1 [K10144; EC 2.3.2.27]
ago (123295450): F-box and WD-40 domain protein 7 [K10260]
Keap1 (123291690): kelch-like protein 19 [K10456]
abo (123291758): de-etiolated-1 [K10571]
Ubc6 (123292446): ubiquitin-conjugating enzyme E2-17 kDa [K10573; EC 2.3.2.23]
123302985: ubiquitin-conjugating enzyme E2 2-like [K10573; EC 2.3.2.23]
123306013: ubiquitin-conjugating enzyme E2 2-like [K10573; EC 2.3.2.23]
Ube2g1 (123299587): ubiquitin-conjugating enzyme E2 G1 [K10575; EC 2.3.2.23]
UbcE2H (123294781): ubiquitin-conjugating enzyme E2 H [K10576; EC 2.3.2.23]
lwr (123290665): SUMO-conjugating enzyme UBC9-B [K10577]
123298492: ubiquitin-conjugating enzyme E2 J1-like [K10578; EC 2.3.2.23]
UbcE2M (123295067): NEDD8-conjugating enzyme Ubc12 [K10579; EC 2.3.2.34]
123290937: ubiquitin-conjugating enzyme E2 N-like [K10580; EC 2.3.2.23]
123302531: ubiquitin-conjugating enzyme E2 N [K10580; EC 2.3.2.23]
123292239: ubiquitin-conjugating enzyme E2 Q2 [K10582; EC 2.3.2.23]
123305302: ubiquitin-conjugating enzyme E2Q-like protein 1 [K10582; EC 2.3.2.23]
123295537: ubiquitin-conjugating enzyme E2 S isoform X1 [K10583; EC 2.3.2.23]
123293800: ubiquitin-conjugating enzyme E2 Z-like [K10585; EC 2.3.2.23]
Ube3a (123291380): ubiquitin-protein ligase E3A isoform X1 [K10587; EC 2.3.2.26]
123294875: ubiquitin-protein ligase E3B [K10588; EC 2.3.2.26]
123299557: ubiquitin-protein ligase E3C [K10589; EC 2.3.2.26]
ctrip (123293651): E3 ubiquitin-protein ligase TRIP12 [K10590; EC 2.3.2.26]
Nedd4 (123298077): E3 ubiquitin-protein ligase Nedd-4 isoform X1 [K10591; EC 2.3.2.26]
HUWE1 (123302709): E3 ubiquitin-protein ligase HUWE1 isoform X1 [K10592; EC 2.3.2.26]
hyd (123306017): E3 ubiquitin-protein ligase UBR5 isoform X1 [K10593; EC 2.3.2.26]
HERC2 (123292737): E3 ubiquitin-protein ligase HERC2 [K10595; EC 2.3.2.26]
Ube4A (123297227): ubiquitin conjugation factor E4 A [K10596; EC 2.3.2.27]
Ube4B (123300154): ubiquitin conjugation factor E4 B [K10597; EC 2.3.2.27]
123294624: RING-type E3 ubiquitin-protein ligase PPIL2 [K10598; EC 5.2.1.8]
Prp19 (123296724): pre-mRNA-processing factor 19 [K10599; EC 2.3.2.27]
123290608: U-box domain-containing protein 5 [K10600; EC 2.3.2.27]
sip3 (123298510): E3 ubiquitin-protein ligase synoviolin A [K10601; EC 2.3.2.27]
Fancl (123300544): E3 ubiquitin-protein ligase FANCL [K10606; EC 2.3.2.27]
123296822: E3 ubiquitin-protein ligase TRIM37-like [K10608; EC 2.3.2.27]
Cul4 (123298473): cullin-4B [K10609]
pic (123292286): DNA damage-binding protein 1 isoform X1 [K10610]
Roc2 (123297616): RING-box protein 2 [K10611]
Cul5 (123300973): cullin-5 [K10612]
Herc4 (123290850): probable E3 ubiquitin-protein ligase HERC4 isoform X1 [K10615; EC 2.3.2.26]
Aos1 (123295224): SUMO-activating enzyme subunit 1 [K10684; EC 6.2.1.45]
Uba2 (123302573): SUMO-activating enzyme subunit 2 [K10685; EC 6.2.1.45]
Uba3 (123297719): nedd8-activating enzyme E1 catalytic subunit [K10686; EC 6.2.1.64]
123293374: NEDD8-conjugating enzyme UBE2F-like [K10687; EC 2.3.2.34]
123304844: anaphase-promoting complex subunit 13 [K12456]
Diap2 (123299664): baculoviral IAP repeat-containing protein 2/3 [K16060]
123301478: baculoviral IAP repeat-containing protein 7/8 [K16061]
Ubc2 (123294732): ubiquitin-conjugating enzyme E2-24 kDa [K20217; EC 2.3.2.23]
123293759: anaphase-promoting complex subunit 15 [K25228]

The pathway described above: Ubiquitin mediated proteolysis - Chrysoperla carnea
KEGG pathway ccrn04120
Class: Genetic Information Processing > Folding, sorting and degradation

Protein ubiquitination plays an important role in eukaryotic cellular processes. It mainly functions as a signal for 26S proteasome dependent protein degradation. The addition of ubiquitin to proteins being degraded is performed by a reaction cascade consisting of three enzymes, named E1 (ubiquitin activating enzyme), E2 (ubiquitin conjugating enzyme), and E3 (ubiquitin ligase). Each E3 has specificity to its substrate, or proteins to be targeted by ubiquitination. Many E3s are discovered in eukaryotes and they are classified into four types: HECT type, U-box type, single RING-finger type, and multi-subunit RING-finger type. Multi-subunit RING-finger E3s are exemplified by cullin-Rbx E3s and APC/C. They consist of a RING-finger-containing subunit (RBX1 or RBX2) that functions to bind E2s, a scaffold-like cullin molecule, adaptor proteins, and a target recognizing subunit that binds substrates.
